Coenzyme metabolism > iron-sulfur cluster assembly machinery > mitochondrial ISC system > transfer phase > chaperone (HSCB)
Saccharum spontaneum, MapMan bin assignment (PLAZA 5.0)

Identifier: 7.11.2.2.6
Parent bin: Coenzyme metabolism > iron-sulfur cluster assembly machinery > mitochondrial ISC system > transfer phase

Genes assigned to this bin (2):
- Sspon.03G0032730-1B
- Sspon.03G0032730-2D
